Amine and polyamine biosynthesis

Organism: Selaginella moellendorffii
Source: Plant Reactome R-SMO-5096066; GO: amine biosynthetic process (GO:0009309)

Inferred computationally, by protein orthology, from the curated rice pathway; names of forms and residue numbers follow that pathway's proteins.

Parent pathway: Metabolism and regulation
Contains the pathways:
- Putrescine biosynthesis I
- Putrescine biosynthesis II
- Spermine biosynthesis
- Spermidine biosynthesis
- Allantoin degradation

Participating genes (sub-pathways included) (26): LOC9632173, LOC9632306, LOC9634525, LOC9636952, LOC9638760, LOC9639446, LOC9641506, LOC9642642, LOC9643030, LOC9643729, LOC9644261, LOC9644359, LOC9645455, LOC9650684, LOC9652665, LOC9653699, LOC9654689, LOC9654950, LOC9655083, LOC9656495, LOC9656651, LOC9657148, LOC9660310, LOC9662995, LOC9663294, SELMODRAFT_114863